A KEGG organism pathway
Organism: Paraburkholderia phenoliruptrix (Prokaryotes > Bacteria > Betaproteobacteria > Paraburkholderia)
Projected from a reference pathway through KEGG orthologs, so not all of it need apply to this organism.

## Reactions
- 2,4-Diamino-6-nitrotoluene <=> 2,4-Diamino-6-hydroxylaminotoluene (R08034, EC 1.12.99.6). Catalysed by hydrogenase large subunit: BUPH_04710; hydrogenase small subunit: hoxK (BUPH_08459).
- 2,4-Dinitrotoluene => 4-Methyl-5-nitrocatechol. 2,4-Dinitrotoluene + NADH + Oxygen + H+ <=> 4-Methyl-5-nitrocatechol + NAD+ + Nitrite (R09233, EC 1.14.12.24). Catalysed by naphthalene 1,2-dioxygenase ferredoxin component: BUPH_04468; naphthalene 1,2-dioxygenase ferredoxin reductase component: BUPH_04465.

Name of this pathway: Nitrotoluene degradation - Paraburkholderia phenoliruptrix
KEGG pathway bpx00633
Class: Metabolism > Xenobiotics biodegradation and metabolism
